Glycine, serine and threonine metabolism in Paraburkholderia fungorum
Subsystem of Paraburkholderia_fungorum_MAG_06__testmultiplegenomes_RAST_fbamodel_SEED_model (TheMEMOLab/SalmonMicrobialGenomeAtlas_SMGA), a genome-scale metabolic model of Paraburkholderia fungorum. It holds 22 reactions and 26 genes.
The model file names no subsystems; reactions are grouped by the subsystem or pathway that their identifiers have in BiGG, VMH, KEGG or MetaCyc, so a group may be only a fragment of its pathway.

1. L-Aspartate-4-semialdehyde:NADP+ oxidoreductase (phosphorylating), EC 1.2.1.11
   NADPH + H+ + 4-Phospho-L-aspartate => NADP + Phosphate + L-Aspartate4-semialdehyde  (cytosol_0)
   Genes: Paraburkholderia_fungorum_MAG_06__testmultiplegenomes.RAST.CDS.114

2. L threonine ammonia lyase 2 oxobutanoate forming, EC 4.3.1.19
   L-Threonine => NH3 + 2-Oxobutyrate  (cytosol_0)
   Genes: Paraburkholderia_fungorum_MAG_06__testmultiplegenomes.RAST.CDS.571 or Paraburkholderia_fungorum_MAG_06__testmultiplegenomes.RAST.CDS.1102

3. D-Glycerate:NADP+ 2-oxidoreductase, EC 1.1.1.79, 1.1.1.81
   NADP + Glycerate <=> NADPH + H+ + Hydroxypyruvate  (cytosol_0)
   Genes: Paraburkholderia_fungorum_MAG_06__testmultiplegenomes.RAST.CDS.1630

4. L-Serine:pyruvate aminotransferase, EC 2.6.1.51
   Pyruvate + L-Serine <=> L-Alanine + Hydroxypyruvate  (cytosol_0)
   Genes: Paraburkholderia_fungorum_MAG_06__testmultiplegenomes.RAST.CDS.778

5. D Glycerate NAD plus 2 oxidoreductase, EC 1.1.1.26, 1.1.1.29, 1.1.1.81
   NAD + Glycerate <=> NADH + H+ + Hydroxypyruvate  (cytosol_0)
   Genes: Paraburkholderia_fungorum_MAG_06__testmultiplegenomes.RAST.CDS.1630

6. ATP:L-homoserine O-phosphotransferase, EC 2.7.1.39
   ATP + L-Homoserine => ADP + H+ + O-Phospho-L-homoserine  (cytosol_0)
   Genes: Paraburkholderia_fungorum_MAG_06__testmultiplegenomes.RAST.CDS.165

7. O phospho L serine phosphohydrolase, EC 3.1.3.3
   H2O + phosphoserine => Phosphate + L-Serine  (cytosol_0)
   Genes: Paraburkholderia_fungorum_MAG_06__testmultiplegenomes.RAST.CDS.904 or Paraburkholderia_fungorum_MAG_06__testmultiplegenomes.RAST.CDS.984

8. L-serine ammonia-lyase, EC 4.2.1.13, 4.3.1.17, 4.3.1.19
   L-Serine => NH3 + Pyruvate  (cytosol_0)
   Genes: (Paraburkholderia_fungorum_MAG_06__testmultiplegenomes.RAST.CDS.322 and Paraburkholderia_fungorum_MAG_06__testmultiplegenomes.RAST.CDS.322) or (Paraburkholderia_fungorum_MAG_06__testmultiplegenomes.RAST.CDS.1102 or Paraburkholderia_fungorum_MAG_06__testmultiplegenomes.RAST.CDS.571)

9. 5,10-Methylenetetrahydrofolate:glycine hydroxymethyltransferase, EC 2.1.2.1
   H2O + Glycine + 5-10-Methylenetetrahydrofolate <=> L-Serine + Tetrahydrofolate  (cytosol_0)
   Genes: Paraburkholderia_fungorum_MAG_06__testmultiplegenomes.RAST.CDS.2117 or Paraburkholderia_fungorum_MAG_06__testmultiplegenomes.RAST.CDS.751

10. L serine hydro lyase adding 1 C indol 3 ylglycerol 3 phosphate L tryptophan and glyceraldehyde 3 phosphate forming, EC 4.2.1.20
   L-Serine + Indoleglycerol phosphate => H2O + L-Tryptophan + Glyceraldehyde3-phosphate  (cytosol_0)
   Genes: Paraburkholderia_fungorum_MAG_06__testmultiplegenomes.RAST.CDS.120 and Paraburkholderia_fungorum_MAG_06__testmultiplegenomes.RAST.CDS.118

11. S aminomethyldihydrolipoylprotein 6S tetrahydrofolate aminomethyltransferase ammonia forming, EC 2.1.2.10
   Tetrahydrofolate + S-Aminomethyldihydrolipoylprotein => NH3 + 5-10-Methylenetetrahydrofolate + Dihydrolipolprotein  (cytosol_0)
   Genes: Paraburkholderia_fungorum_MAG_06__testmultiplegenomes.RAST.CDS.326 and Paraburkholderia_fungorum_MAG_06__testmultiplegenomes.RAST.CDS.325

12. 3-Phospho-D-glycerate:NAD+ 2-oxidoreductase, EC 1.1.1.95
   NAD + 3-Phosphoglycerate <=> NADH + H+ + 3-Phosphonooxypyruvate  (cytosol_0)
   Genes: Paraburkholderia_fungorum_MAG_06__testmultiplegenomes.RAST.CDS.2154 or Paraburkholderia_fungorum_MAG_06__testmultiplegenomes.RAST.CDS.489

13. 3-Phosphoserine:2-oxoglutarate aminotransferase, EC 2.6.1.52
   2-Oxoglutarate + phosphoserine <=> L-Glutamate + 3-Phosphonooxypyruvate  (cytosol_0)
   Genes: Paraburkholderia_fungorum_MAG_06__testmultiplegenomes.RAST.CDS.2355

14. L-Threonine:NAD+ oxidoreductase, EC 1.1.1.103
   NAD + L-Threonine <=> NADH + H+ + L-2-Amino-acetoacetate  (cytosol_0)
   Genes: Paraburkholderia_fungorum_MAG_06__testmultiplegenomes.RAST.CDS.2260

15. D-serine ammonia-lyase, EC 4.3.1.18
   D-Serine => NH3 + Pyruvate  (cytosol_0)
   Genes: Paraburkholderia_fungorum_MAG_06__testmultiplegenomes.RAST.CDS.961

16. L threonine acetaldehyde lyase glycine forming, EC 4.1.2.5
   L-Threonine <=> Glycine + Acetaldehyde  (cytosol_0)
   Genes: Paraburkholderia_fungorum_MAG_06__testmultiplegenomes.RAST.CDS.1516

17. glycine oxygen oxidoreductase deaminating, EC 1.4.3.19, 1.4.3.2, 1.4.3.3
   H2O + O2 + Glycine => NH3 + H2O2 + Glyoxalate  (cytosol_0)
   Genes: Paraburkholderia_fungorum_MAG_06__testmultiplegenomes.RAST.CDS.2129 or Paraburkholderia_fungorum_MAG_06__testmultiplegenomes.RAST.CDS.1175

18. glycine lipoylprotein oxidoreductase decarboxylating and acceptor aminomethylating, EC 1.4.4.2
   Glycine + H+ + Lipoylprotein => CO2 + S-Aminomethyldihydrolipoylprotein  (cytosol_0)
   Genes: Paraburkholderia_fungorum_MAG_06__testmultiplegenomes.RAST.CDS.324

19. L-Allothreonine acetaldehyde-lyase, EC 4.1.2.48, 4.1.2.49, 4.1.2.5
   L-Allothreonine <=> Glycine + Acetaldehyde  (cytosol_0)
   Genes: Paraburkholderia_fungorum_MAG_06__testmultiplegenomes.RAST.CDS.1516

20. Acetyl CoA glycine C acetyltransferase, EC 2.3.1.29
   Acetyl-CoA + Glycine => CoA + L-2-Amino-acetoacetate  (cytosol_0)
   Genes: Paraburkholderia_fungorum_MAG_06__testmultiplegenomes.RAST.CDS.2261

21. Succinyl-CoA:glycine C-succinyl-transferase(decarboxylating), EC 2.3.1.37
   Glycine + Succinyl-CoA + H+ => 5-Aminolevulinate + CoA + CO2  (cytosol_0)
   Genes: unknown gene

22. choline dehydrogenase, EC 1.1.1.1
   NAD + Choline <=> NADH + H+ + Betaine aldehyde  (cytosol_0)
   Genes: Paraburkholderia_fungorum_MAG_06__testmultiplegenomes.RAST.CDS.224